L-valine biosynthesis in Neptuniibacter caesariensis

Class: Amino-acid biosynthesis. Proteins placed by automatic annotation (unreviewed entries).

Sub-pathway: L-valine from pyruvate
Step 1 of 4: acetolactate synthase (EC 2.2.1.6). Genes: MED92_18138 (A0A7U8GRJ8), MED92_18143 (A0A7U8GSL0)
  2 pyruvate + H(+) = (2S)-2-acetolactate + CO2 [RHEA:25249]
Step 2 of 4: ketol-acid reductoisomerase (NADP(+)) (EC 1.1.1.86); ketol-acid reductoisomerase [NAD(P)(+)] (EC 1.1.1.383). Genes: ilvC (MED92_09556, A0A7U8GS17)
  (2R)-2,3-dihydroxy-3-methylbutanoate + NADP(+) = (2S)-2-acetolactate + NADPH + H(+) [RHEA:22068]
  (2R,3R)-2,3-dihydroxy-3-methylpentanoate + NADP(+) = (S)-2-ethyl-2-hydroxy-3-oxobutanoate + NADPH + H(+) [RHEA:13493]
Step 3 of 4: dihydroxy-acid dehydratase (EC 4.2.1.9). Genes: ilvD (MED92_06966, A0A7U8CAN1)
  (2R,3R)-2,3-dihydroxy-3-methylpentanoate = (S)-3-methyl-2-oxopentanoate + H2O [RHEA:27694]
  (2R)-2,3-dihydroxy-3-methylbutanoate = 3-methyl-2-oxobutanoate + H2O [RHEA:24809]
Step 4 of 4: branched-chain-amino-acid transaminase (EC 2.6.1.42). Genes: MED92_06911 (A0A7U8C775)
  L-leucine + 2-oxoglutarate = 4-methyl-2-oxopentanoate + L-glutamate [RHEA:18321]
  L-valine + 2-oxoglutarate = 3-methyl-2-oxobutanoate + L-glutamate [RHEA:24813]
  L-isoleucine + 2-oxoglutarate = (S)-3-methyl-2-oxopentanoate + L-glutamate [RHEA:24801]
